XMP biosynthesis via de novo pathway in Azospirillum oryzae

Class: Purine metabolism. Proteins placed by automatic annotation (unreviewed entries).

Sub-pathway: XMP from IMP
Step 1 of 1: IMP dehydrogenase (EC 1.1.1.205). Genes: guaB (HUE56_14180, A0A6N1AJE2)
  IMP + NAD(+) + H2O = XMP + NADH + H(+) [RHEA:11708]
